Pentose phosphate pathway in Pelagicola litorisediminis CECT 8287
Subsystem of EMBL GEMs Pelagicola litorisediminis CECT 8287, a genome-scale metabolic model of Pelagicola litorisediminis CECT 8287. It holds 11 reactions and 9 genes.
The model file names no subsystems; reactions are grouped by the subsystem or pathway that their identifiers have in BiGG, VMH, KEGG or MetaCyc, so a group may be only a fragment of its pathway.

1. Sedoheptulose 1,7-bisphosphate D-glyceraldehyde-3-phosphate-lyase, EC 4.1.2.13
   Sedoheptulose 1,7-bisphosphate <-> Dihydroxyacetone phosphate + D-Erythrose 4-phosphate  (cytosol)
   Genes: WP_085890694.1

2. Transaldolase, EC 2.2.1.2
   Glyceraldehyde 3-phosphate + Sedoheptulose 7-phosphate <-> D-Erythrose 4-phosphate + D-Fructose 6-phosphate  (cytosol)
   Genes: WP_085892274.1

3. Transketolase, EC 2.2.1.1
   D-Erythrose 4-phosphate + D-Xylulose 5-phosphate <-> D-Fructose 6-phosphate + Glyceraldehyde 3-phosphate  (cytosol)
   Genes: WP_085890429.1

4. Transketolase, EC 2.2.1.1
   Alpha-D-Ribose 5-phosphate + D-Xylulose 5-phosphate <-> Glyceraldehyde 3-phosphate + Sedoheptulose 7-phosphate  (cytosol)
   Genes: WP_085890429.1

5. Glucose 6-phosphate dehydrogenase, EC 1.1.1.49
   D-Glucose 6-phosphate + Nicotinamide adenine dinucleotide phosphate <-> 6-phospho-D-glucono-1,5-lactone + H+ + Nicotinamide adenine dinucleotide phosphate - reduced  (cytosol)
   Genes: WP_085893858.1

6. 6-phosphogluconolactonase, EC 3.1.1.31
   6-phospho-D-glucono-1,5-lactone + H2O -> 6-Phospho-D-gluconate + H+  (cytosol)
   Genes: WP_085893859.1

7. Phosphogluconate dehydrogenase, EC 1.1.1.44
   6-Phospho-D-gluconate + Nicotinamide adenine dinucleotide phosphate -> CO2 + Nicotinamide adenine dinucleotide phosphate - reduced + D-Ribulose 5-phosphate  (cytosol)
   Genes: WP_085893707.1

8. Ribulose 5-phosphate 3-epimerase, EC 5.1.3.1
   D-Ribulose 5-phosphate <-> D-Xylulose 5-phosphate  (cytosol)
   Genes: WP_085891303.1

9. Ribose-5-phosphate isomerase, EC 5.3.1.6
   Alpha-D-Ribose 5-phosphate <-> D-Ribulose 5-phosphate  (cytosol)
   Genes: WP_085891063.1

10. Glucose 6 phosphate isomerase, EC 5.3.1.9
   D-Glucose 6-phosphate <-> Beta D glucose 6 phosphate  (cytosol)
   Genes: WP_085893860.1

11. Beta-D-Glucose-6-phosphate NADP+ 1-oxoreductase, EC 1.1.1.49
   Nicotinamide adenine dinucleotide phosphate + Beta D glucose 6 phosphate -> 6-phospho-D-glucono-1,5-lactone + H+ + Nicotinamide adenine dinucleotide phosphate - reduced  (cytosol)
   Genes: WP_085893858.1

Genes: WP_085890694.1, WP_085893858.1, WP_085893860.1, WP_085893707.1, WP_085893859.1, WP_085891303.1, WP_085891063.1, WP_085892274.1, WP_085890429.1